cholesterol biosynthesis I in Cladosiphon okamuranus
Subsystem of cokagem C.okamuranus carotenoid curated, a genome-scale metabolic model of Cladosiphon okamuranus. It holds 11 reactions and 20 genes.

- 2 a ferrocytochrome b5 + 2 H+ + oxygen + lathosterol => 7-dehydrocholesterol + 2 a ferricytochrome b5 + 2 H2O in the cytosol. 5α-cholest-7-en-3β-ol,NAD(P)H:oxygen 5-oxidoreductase, encoded by (g18148.t1) or (g5475.t1).
- 7-dehydrocholesterol + NADPH + H+ => cholesterol + NADP+ in the cytosol. cholesterol:NADP+ Δ7 -oxidoreductase, encoded by g12612.t1.
- lanosterol + H+ + oxygen + NADPH => NADP+ + H2O + 14-hydroxylanosterol in the cytosol. lanosterol 14-hydroxylase, encoded by (g12686.t1) or (g18563.t1) or (g4142.t1) or (g12687.t1) or (g14467.t1) or (g11283.t1) or (g4115.t1) or (g12684.t1) or (g14468.t1) or (g12685.t1) or (g13113.t1).
- oxygen + 14-hydroxylanosterol + H+ + NADPH => 14-oxolanosterol + 2 H2O + NADP+ in the cytosol. 14-hydroxylanosterol 14-dehydrogenase, encoded by (g12686.t1) or (g18563.t1) or (g4142.t1) or (g12687.t1) or (g14467.t1) or (g11283.t1) or (g4115.t1) or (g12684.t1) or (g14468.t1) or (g12685.t1) or (g13113.t1).
- 14-oxolanosterol + NADPH + oxygen => formate + 4,4-dimethyl-cholesta-8,14,24-trienol + NADP+ + H2O in the cytosol. 14-oxolanosterol deformylase, encoded by (g12686.t1) or (g18563.t1) or (g4142.t1) or (g12687.t1) or (g14467.t1) or (g11283.t1) or (g4115.t1) or (g12684.t1) or (g14468.t1) or (g12685.t1) or (g13113.t1).
- 4,4-dimethyl-cholesta-8,14,24-trienol + NADPH + H+ => 4,4-dimethylzymosterol + NADP+ in the cytosol. 14-demethyllanosterol Δ14 reductase, encoded by g10134.t1.
- 4α-carboxy-4β-methyl-5α-cholesta-8,24-dien-3β-ol + NAD(P)+ => CO2 + NAD(P)H + 3-dehydro-4-methylzymosterol in the cytosol. 4α-carboxy-4β-methyl-5α-cholesta-8,24-dien-3β-ol 3-dehydrogenase (decarboxylating), encoded by (g16000.t1) or (g5433.t1) or (g9089.t1).
- NADPH + H+ + 3-dehydro-4-methylzymosterol => 4α-methyl-zymosterol + NADP+ in the cytosol. 4alpha-methylzymosterol:NADP+ 3-oxidoreductase, encoded by g6749.t1.
- 4α-carboxy-5α-cholesta-8,24-dien-3β-ol + NAD(P)+ => zymosterone + CO2 + NAD(P)H in the cytosol. 4α-carboxy-5α-cholesta-8,24-dien-3β-ol:NAD(P)+ 3-dehydrogenase (decarboxylating), encoded by (g16000.t1) or (g5433.t1) or (g9089.t1).
- H+ + zymosterone + NADPH => zymosterol + NADP+ in the cytosol. zymosterol 3-dehydrogenase, encoded by g6749.t1.
- zymosterol => 5α-cholesta-7,24-dien-3β-ol in the cytosol. Δ8Δ24-cholestadien-3β-ol Δ7-Δ8-isomerase, encoded by g8228.t1.

Genes: g18148.t1, g5475.t1, g12686.t1, g18563.t1, g4142.t1, g12687.t1, g14467.t1, g11283.t1, g4115.t1, g12684.t1, g14468.t1, g12685.t1, g13113.t1, g10134.t1, g16000.t1, g5433.t1, g9089.t1, g6749.t1, g8228.t1, g12612.t1